Pathway: Caprolactam degradation - Nocardia farcinica IFM 10152
KEGG pathway nfa00930
Organism: Nocardia farcinica IFM 10152 (Prokaryotes > Bacteria > Actinomycetota > Nocardia)
The steps and any description are KEGG's general ones. This genome's genes are matched to them by orthology.
Class: Metabolism > Xenobiotics biodegradation and metabolism

## Reactions
  5-Carboxy-2-pentenoyl-CoA => (3S)-3-Hydroxyadipyl-CoA. 5-Carboxy-2-pentenoyl-CoA + H2O <=> (3S)-3-Hydroxyadipyl-CoA (R06942, EC 4.2.1.17). Catalysed by enoyl-CoA hydratase: echA8 (NFA_10410), echA17 (NFA_33800), echA18 (NFA_42890); 3-hydroxyacyl-CoA dehydrogenase / enoyl-CoA hydratase / 3-hydroxybutyryl-CoA epimerase: fadB (NFA_2860).
  (3S)-3-Hydroxyadipyl-CoA => 3-Oxoadipyl-CoA. (3S)-3-Hydroxyadipyl-CoA + NAD+ <=> 3-Oxoadipyl-CoA + NADH + H+ (R06941, EC 1.1.1.35). Catalysed by 3-hydroxyacyl-CoA dehydrogenase / enoyl-CoA hydratase / 3-hydroxybutyryl-CoA epimerase: fadB.
  Cyclohexane => Cyclohexanol. Cyclohexane + Oxygen + NADH + H+ <=> Cyclohexanol + NAD+ + H2O (R06945, EC 1.14.15.3). Catalysed by alkane 1-monooxygenase: NFA_33210, NFA_46140, NFA_46180.

## Compounds on the reference map, across all species
Cyclohexanone; Cyclohexylamine; Cyclohexanol; 2-Hydroxycyclohexan-1-one; N-(6-Aminohexanoyl)-6-aminohexanoate; epsilon-Caprolactone; 3-Oxoadipyl-CoA; 6-Aminohexanoate; Cyclohexylsulfamate; 6-Hydroxyhexan-6-olide; trans-1,2-Cyclohexanediol; 1,8-Diazacyclotetradecane-2,9-dione; Adipate semialdehyde; 6-Hydroxyhexanoic acid; Adipate; Cyclohexane-1,2-dione; epsilon-Caprolactam; Cyclohexane; N-Cyclohexylformamide; Cyclohexyl isocyanide; cis-1,2-Cyclohexanediol; Adipyl-CoA; 5-Carboxy-2-pentenoyl-CoA; (3S)-3-Hydroxyadipyl-CoA; [N-(6-Aminohexanoyl)]n; 6-Aminohexanoate cyclic oligomer

## Related pathways
  Benzoate degradation
